# Toll-like receptor signaling pathway - Drosophila arizonae
KEGG pathway daz04620
Organism: Drosophila arizonae (Eukaryotes > Animals > Insects > Diptera)
Derived from the reference map by orthology, which does not show that the pathway is active here.
Class: Organismal Systems > Immune system

[Interactions and regulation (reference wiring, genes placed by orthology)]
Rac1 group (Rac1, Mtl, Rac2, RhoL) activates Pi3K92E/Pi3K21B.
Pi3K92E/Pi3K21B indirectly activates Akt.
Akt indirectly activates Rel.
Myd88 activates Fadd and the complex of pll + tub.
Fadd activates Dredd.
The complex of pll + tub activates Traf6.
Traf6 activates Tak1 group (Tak1, 108609529 [MAP3K7], 108610360 [MAP3K7], 108621861 [MAP3K7]).
Tak1 group activates IKKbeta, lic and Mkk4/hep by phosphorylation.
IKKbeta phosphorylates cact.
cact inhibits Rel.
Mkk4/hep phosphorylates bsk.
bsk phosphorylates Jra.
lic phosphorylates p38b/108612359 [P38].
p38b/108612359 [P38] activates Jra.
Myd88 activates Traf6.
IKKbeta activates Rel.
Traf6 activates Tak1 group.
Dsor1 phosphorylates rl.
rl activates Jra.
Myd88 activates pll.
tub binds Traf6.
tub activates pll by phosphorylation.

[Genes]
Rac1 (108613858): ras-related protein Rac1 [K04392]
Mtl (108614046): ras-related C3 botulinum toxin substrate 1 [K04392]
Rac2 (108614413): ras-related protein Rac2 [K04392]
RhoL (108620968): ras-like GTP-binding protein RhoL [K04392]
Pi3K92E (108620950): phosphatidylinositol 4,5-bisphosphate 3-kinase catalytic subunit delta isoform [K00922; EC 2.7.1.153]
Pi3K21B (108609449): phosphatidylinositol 3-kinase regulatory subunit gamma [K02649]
Akt (108621335): RAC serine/threonine-protein kinase [K04456; EC 2.7.11.1]
Myd88 (108616650): myeloid differentiation primary response protein MyD88 [K04729]
Fadd (108614180): fas-associated death domain protein [K02373]
Dredd (108619540): caspase-8 [K04398; EC 3.4.22.61]
tub (108619657): protein Tube [K04733; EC 2.7.11.1]
pll (108620820): serine/threonine-protein kinase pelle [K04730; EC 2.7.11.1]
Traf6 (108617878): TNF receptor-associated factor 6 [K03175; EC 2.3.2.27]
Tab2 (108616418): LOW QUALITY PROTEIN: putative mediator of RNA polymerase II transcription subunit 12 [K04404]
108609529: mitogen-activated protein kinase kinase kinase 7-like [K04427; EC 2.7.11.25]
108610360: mitogen-activated protein kinase kinase kinase 7-like [K04427; EC 2.7.11.25]
Tak1 (108619851): mitogen-activated protein kinase kinase kinase 7 [K04427; EC 2.7.11.25]
108621861: mitogen-activated protein kinase kinase kinase 7-like [K04427; EC 2.7.11.25]
IKKbeta (108621533): inhibitor of nuclear factor kappa-B kinase subunit beta [K07209; EC 2.7.11.10]
cact (108610290): NF-kappa-B inhibitor cactus isoform X1 [K04734]
Rel (108608608): nuclear factor NF-kappa-B p110 subunit [K02580]
Dsor1 (108618224): dual specificity mitogen-activated protein kinase kinase dSOR1 isoform X1 [K04368; EC 2.7.12.2]
rl (108610094): mitogen-activated protein kinase ERK-A isoform X1 [K04371; EC 2.7.11.24]
lic (108619408): dual specificity mitogen-activated protein kinase kinase 6 [K04432; EC 2.7.12.2]
Mkk4 (108621241): dual specificity mitogen-activated protein kinase kinase 4 [K04430; EC 2.7.12.2]
hep (108620344): dual specificity mitogen-activated protein kinase kinase hemipterous-like [K04431; EC 2.7.12.2]
p38b (108611894): mitogen-activated protein kinase 14B [K04441; EC 2.7.11.24]
108612359: mitogen-activated protein kinase 14A [K04441; EC 2.7.11.24]
bsk (108610426): stress-activated protein kinase JNK [K04440; EC 2.7.11.24]
Jra (108617394): transcription factor AP-1 [K04448]
IKKepsilon (108611159): serine/threonine-protein kinase TBK1 [K05410; EC 2.7.11.10]
